Organism: Arabidopsis halleri
Source: AhalleriCyc enzyme list, placed on PMN pathways by enzyme name (computationally predicted pathway/genome database)

Reactions in order:
1. chorismate => prephenate (EC 5.4.99.5)
   enzyme: chorismate mutase, encoded by Ah2G19810, Ah5G09090, Ah6G11850
2. prephenate + L-glutamate <=> L-arogenate + 2-oxoglutarate (EC 2.6.1.79)
   no enzyme is linked to this step in the database
3. H+ + L-arogenate => CO2 + H2O + L-phenylalanine (EC 4.2.1.91)
   enzyme: arogenate dehydratase, encoded by Ah6G24250, Ah4G11740, Ah1G13160, Ah1G08800, Ah3G08620, Ah5G12300

Genes (9): Ah2G19810, Ah5G09090, Ah6G11850, Ah6G24250, Ah4G11740, Ah1G13160, Ah1G08800, Ah3G08620, Ah5G12300

Pathway name: L-phenylalanine biosynthesis II

Identifier: PWY-3462
Pathway class: L-phenylalanine Biosynthesis
Part of: superpathway of L-phenylalanine and L-tyrosine biosynthesis
Evidence in the reference record: computational

Summary (from the reference record of this pathway):
The three aromatic amino acids, tryptophan, tyrosine, and phenylalanine, derived from the common precursor chorismate, are not only constituents of proteins but also precursors of many secondary metabolites found in plants. There are two possible routes to synthesize phenylalanine from the intermediate prephenate: via arogenate by the activity of prephenate aminotransferase or via phenylpyruvate by the activity of prephenate dehydratase. The phenylpyruvate route has been confirmed in many microorganisms including E.coli and yeast. However, compiling evidence suggests that many plants employ the arogenate route. There is so far no evidence for the phenylpyruvate route in plants. Prephenate dehydratase has never been detected in any plants. Yet, the two alternative routes have been reported co-exist in many microorganisms. Arogenate is the branch-point and the immediate precursor for the synthesis of both tyrosine and phenylalanine. Arogenate dehydratase is the key enzyme channeling arogenate towards phenylalanine synthesis. Its activity is strongly feedback inhibited by phenylalanine.
